A KEGG organism pathway
Organism: Levilactobacillus brevis ATCC 367 (Prokaryotes > Bacteria > Bacilli > Levilactobacillus)
Projected from a reference pathway through KEGG orthologs, so not all of it need apply to this organism.

[Interactions and regulation (reference wiring, genes placed by orthology)]
- LVIS_0164 [agrC]/LVIS_0165 [agrC] activates LVIS_0163 [agrA] by phosphorylation.
- LVIS_0163 [agrA] induces expression of LVIS_0163 [agrA] and LVIS_0164 [agrC]/LVIS_0165 [agrC].
- Oxygen activates LVIS_0355 [ciaH].
- LVIS_0355 [ciaH] activates LVIS_0354 [ciaR] by phosphorylation.
- LVIS_0340 [luxS] is linked to R-THMF (relation type not given).

[Genes]
- LVIS_0340: Autoinducer AI2 synthesis LuxS-like protein [K07173; EC 4.4.1.21]
- LVIS_0079: Glutamate decarboxylase [K01580; EC 4.1.1.15]
- LVIS_1847: Glutamate decarboxylase [K01580; EC 4.1.1.15]
- LVIS_0078: Glutamate gamma-aminobutyrate antiporter [K20265]
- LVIS_2209: Amino acid transporter [K20265]
- LVIS_2212: Amino acid transporter [K20265]
- LVIS_1653: diaminohydroxyphosphoribosylaminopyrimidine deaminase / 5-amino-6-(5-phosphoribosylamino)uracil reductase [K11752; EC 3.5.4.26, 1.1.1.193]
- LVIS_0402: hypothetical protein [K09936]
- LVIS_0164: Predicted signal transduction protein with a C-terminal ATPase domain [K07706; EC 2.7.13.3]
- LVIS_0165: Predicted signal transduction protein with a C-terminal ATPase domain [K07706; EC 2.7.13.3]
- LVIS_0163: Response regulator of the LytR/AlgR family [K07707]
- LVIS_0355: Signal transduction histidine kinase [K14982; EC 2.7.13.3]
- LVIS_0354: DNA-binding response regulator, OmpR family (Rec-wHTH domains) [K14983]
- LVIS_0011: ABC-type oligopeptide transport system, periplasmic component [K15580]
- LVIS_0014: ABC-type oligopeptide transport system, periplasmic component [K15580]
- LVIS_0024: ABC-type oligopeptide transport system, periplasmic component [K15580]
- LVIS_0057: ABC-type oligopeptide transport system, periplasmic component [K15580]
- LVIS_1425: ABC-type oligopeptide transport system, periplasmic component [K15580]
- LVIS_1769: ABC-type oligopeptide transport system, periplasmic component [K15580]
- LVIS_1770: ABC-type oligopeptide transport system, periplasmic component [K15580]
- LVIS_1946: ABC-type oligopeptide transport system, periplasmic component [K15580]
- LVIS_1959: ABC-type oligopeptide transport system, periplasmic component [K15580]
- LVIS_2175: ABC-type oligopeptide transport system, periplasmic component [K15580]
- LVIS_1768: ABC-type dipeptide/oligopeptide/nickel transport system, permease component [K15581]
- LVIS_1767: ABC-type dipeptide/oligopeptide/nickel transport system, permease component [K15582]
- LVIS_1766: ABC-type dipeptide/oligopeptide/nickel transport system, ATPase component [K15583]
- LVIS_1765: ABC-type oligopeptide transport system, ATPase component [K10823]
- LVIS_0174: ABC-type oligopeptide transport system, periplasmic component [K02035]
- LVIS_0176: ABC-type dipeptide/oligopeptide/nickel transport system, permease component [K02033]
- LVIS_0175: ABC-type dipeptide/oligopeptide/nickel transport system, permease component [K02034]
- LVIS_0178: ABC-type dipeptide/oligopeptide/nickel transport system, ATPase component [K02031]
- LVIS_0177: ABC-type oligopeptide transport system, ATPase component [K02032]
- LVIS_1015: Preprotein translocase subunit YidC [K03217]
- LVIS_2312: Preprotein translocase subunit YidC [K03217]
- LVIS_0586: protein translocase subunit secE/sec61 gamma [K03073]
- LVIS_0667: Preprotein translocase subunit SecG [K03075]
- LVIS_1670: protein translocase subunit secY/sec61 alpha [K03076]
- LVIS_1227: protein translocase subunit yajC [K03210]
- LVIS_0627: protein translocase subunit secA [K03070; EC 7.4.2.8]
- LVIS_0950: signal recognition particle-docking protein FtsY [K03110]

Name of this pathway: Quorum sensing - Levilactobacillus brevis ATCC 367
KEGG pathway lbr02024
Class: Cellular Processes > Cellular community - prokaryotes

Quorum sensing (QS) is a regulatory system that allows bacteria to share information about cell density and adjust gene expression accordingly. All QS bacteria produce and release chemical signal molecules called autoinducers (AIs) that increase in concentration as a function of cell density. The most commonly studied AIs belong to one of the following three categories: acylated homoserine lactones, also referred to as AI-1, used by Gram-negative bacteria; peptide signals, used by Gram-positive bacteria; and AI-2, used by both Gram-negative and Gram-positive bacteria. QS can be divided into at least 4 steps: production of AIs by the bacterial cell; release of AIs, either actively or passively, into the surrounding environment; recognition of AIs by specific receptors; and leading to changes in gene regulation once they exceed a threshold concentration. The processes controlled by QS include virulence, competence, conjugation, antibiotic production, motility, sporulation, and biofilm formation.
